Urate degradation in Methylibium petroleiphilum PM1

Class: Purine metabolism. Proteins placed by automatic annotation (unreviewed entries).

Other members. Genes: Mpe_A0776 (A2SDU9)
